A KEGG organism pathway
Organism: Pseudoxanthomonas suwonensis 11-1 (Prokaryotes > Bacteria > other Gammaproteobacteria > Pseudoxanthomonas)
Derived from the reference map by orthology, which does not show that the pathway is active here.

[Reaction sequence 1]
Step 1: Phosphoenolpyruvate + CO2 => Oxaloacetate. Orthophosphate + Oxaloacetate <=> H2O + Phosphoenolpyruvate + CO2 (R00345, EC 4.1.1.31). Catalysed by phosphoenolpyruvate carboxylase: Psesu_0497.
Step 2: Oxaloacetate => (S)-Malate. (S)-Malate + NAD+ <=> Oxaloacetate + NADH + H+ (R00342, EC 1.1.1.37). Catalysed by malate dehydrogenase: Psesu_2303.

[Reaction sequence 2 (genes listed for only part of it)]
Step 1: CO2 + D-Ribulose 1,5-bisphosphate => 3-Phospho-D-glycerate. Reaction R00024. No gene is listed for this step.
Step 2: 3-Phospho-D-glycerate => 3-Phospho-D-glyceroyl phosphate. ATP + 3-Phospho-D-glycerate <=> ADP + 3-Phospho-D-glyceroyl phosphate (R01512, EC 2.7.2.3). Catalysed by phosphoglycerate kinase: Psesu_0728.
Step 3: 3-Phospho-D-glyceroyl phosphate => D-Glyceraldehyde 3-phosphate. D-Glyceraldehyde 3-phosphate + Orthophosphate + NAD+ <=> 3-Phospho-D-glyceroyl phosphate + NADH + H+ (R01061, EC 1.2.1.12). Catalysed by glyceraldehyde 3-phosphate dehydrogenase (phosphorylating): Psesu_0725.
Step 4: D-Glyceraldehyde 3-phosphate <=> Glycerone phosphate (R01015, EC 5.3.1.1). Catalysed by triosephosphate isomerase (TIM): Psesu_1847.
Step 5: D-Glyceraldehyde 3-phosphate + Glycerone phosphate => D-Fructose 1,6-bisphosphate. D-Fructose 1,6-bisphosphate <=> Glycerone phosphate + D-Glyceraldehyde 3-phosphate (R01068, EC 4.1.2.13). Catalysed by fructose-bisphosphate aldolase, class I: Psesu_0062, Psesu_2402.
Step 6: D-Fructose 1,6-bisphosphate => D-Fructose 6-phosphate. Reaction R00762. No gene is listed for this step.
Step 7: D-Fructose 6-phosphate + D-Glyceraldehyde 3-phosphate <=> D-Erythrose 4-phosphate + D-Xylulose 5-phosphate (R01067, EC 2.2.1.1). Catalysed by transketolase: Psesu_0711.
Step 8: D-Erythrose 4-phosphate + Glycerone phosphate => Sedoheptulose 1,7-bisphosphate. Sedoheptulose 1,7-bisphosphate <=> Glycerone phosphate + D-Erythrose 4-phosphate (R01829, EC 4.1.2.13). Catalysed by fructose-bisphosphate aldolase, class I: Psesu_0062, Psesu_2402.
Step 9: From the product of step 7: D-Erythrose 4-phosphate + D-Fructose 6-phosphate => Sedoheptulose 7-phosphate + D-Glyceraldehyde 3-phosphate. Sedoheptulose 7-phosphate + D-Glyceraldehyde 3-phosphate <=> D-Erythrose 4-phosphate + D-Fructose 6-phosphate (R08575, EC 2.2.1.2). Catalysed by transaldolase: Psesu_2404.
Step 10: From the product of step 8: Sedoheptulose 1,7-bisphosphate => Sedoheptulose 7-phosphate. Reaction R01845. No gene is listed for this step.
Step 11: Sedoheptulose 7-phosphate + D-Glyceraldehyde 3-phosphate <=> D-Ribose 5-phosphate + D-Xylulose 5-phosphate (R01641, EC 2.2.1.1). Catalysed by transketolase: Psesu_0711.
Step 12: D-Ribose 5-phosphate <=> D-Ribulose 5-phosphate (R01056, EC 5.3.1.6). Catalysed by ribose 5-phosphate isomerase A: Psesu_2645.
Step 13: From the product of step 11: D-Xylulose 5-phosphate => D-Ribulose 5-phosphate. D-Ribulose 5-phosphate <=> D-Xylulose 5-phosphate (R01529, EC 5.1.3.1). Catalysed by ribulose-phosphate 3-epimerase: Psesu_2503.
Step 14: D-Ribulose 5-phosphate => D-Ribulose 1,5-bisphosphate. Reaction R01523. No gene is listed for this step.

[Further reactions]
(S)-Malate <=> Pyruvate + CO2. (S)-Malate + NADP+ <=> Pyruvate + CO2 + NADPH + H+ (R00216, EC 1.1.1.40). Catalysed by malate dehydrogenase (oxaloacetate-decarboxylating)(NADP+): Psesu_2730.

The pathway described above: Carbon fixation in photosynthetic organisms - Pseudoxanthomonas suwonensis 11-1
KEGG pathway psu00710
Class: Metabolism > Energy metabolism

[Modules complete in this genome]
CAM (Crassulacean acid metabolism), dark (M00168)
